Pyridoxine 5'-phosphate biosynthesis in Stagnimonas aquatica

Class: Cofactor biosynthesis. Proteins placed by automatic annotation (unreviewed entries).

Sub-pathway: pyridoxine 5'-phosphate from D-erythrose 4-phosphate
Step 3 of 5: phosphoserine transaminase (EC 2.6.1.52). Genes: serC (ED208_10655, A0A3N0VA47)
  4-(phosphooxy)-L-threonine + 2-oxoglutarate = (R)-3-hydroxy-2-oxo-4-phosphooxybutanoate + L-glutamate [RHEA:16573]
  O-phospho-L-serine + 2-oxoglutarate = 3-phosphooxypyruvate + L-glutamate [RHEA:14329]
Step 4 of 5: 4-hydroxythreonine-4-phosphate dehydrogenase (EC 1.1.1.262). Genes: pdxA (ED208_06710, A0A3N0VHF0)
  4-(phosphooxy)-L-threonine + NAD(+) = 3-amino-2-oxopropyl phosphate + CO2 + NADH [RHEA:32275]
Step 5 of 5: pyridoxine 5'-phosphate synthase (EC 2.6.99.2). Genes: pdxJ (ED208_16135, A0A3N0UZS3)
  3-amino-2-oxopropyl phosphate + 1-deoxy-D-xylulose 5-phosphate = pyridoxine 5'-phosphate + phosphate + 2 H2O + H(+) [RHEA:15265]
